Fatty acid biosynthesis in Mesobacillus subterraneus

Class: Lipid metabolism. Proteins placed by automatic annotation (unreviewed entries).

Member: beta-ketoacyl-[acyl-carrier-protein] synthase III (EC 2.3.1.180); branched-chain beta-ketoacyl-[acyl-carrier-protein] synthase (EC 2.3.1.300). Genes: fabH (UB32_05510, A0A0D6ZD23)
  malonyl-[ACP] + acetyl-CoA + H(+) = 3-oxobutanoyl-[ACP] + CO2 + CoA [RHEA:12080]
  2-methylpropanoyl-CoA + malonyl-[ACP] + H(+) = 4-methyl-3-oxopentanoyl-[ACP] + CO2 + CoA [RHEA:42268]
  butanoyl-CoA + malonyl-[ACP] + H(+) = 3-oxohexanoyl-[ACP] + CO2 + CoA [RHEA:42248]
  hexanoyl-CoA + malonyl-[ACP] + H(+) = 3-oxooctanoyl-[ACP] + CO2 + CoA [RHEA:42256]
  3-methylbutanoyl-CoA + malonyl-[ACP] + H(+) = 5-methyl-3-oxohexanoyl-[ACP] + CO2 + CoA [RHEA:42272]
  propanoyl-CoA + malonyl-[ACP] + H(+) = 3-oxopentanoyl-[ACP] + CO2 + CoA [RHEA:42244]
  (2S)-2-methylbutanoyl-CoA + malonyl-[ACP] + H(+) = (4S)-4-methyl-3-oxohexanoyl-[ACP] + CO2 + CoA [RHEA:42276]
  pentanoyl-CoA + malonyl-[ACP] + H(+) = 3-oxoheptanoyl-[ACP] + CO2 + CoA [RHEA:42252]
  heptanoyl-CoA + malonyl-[ACP] + H(+) = 3-oxononanoyl-[ACP] + CO2 + CoA [RHEA:42260]
Member: 3-oxoacyl-[acyl-carrier-protein] reductase (EC 1.1.1.100). Genes: UB32_12780 (A0A0D6Z8F4)
  a (3R)-hydroxyacyl-[ACP] + NADP(+) = a 3-oxoacyl-[ACP] + NADPH + H(+) [RHEA:17397]
Member: beta-ketoacyl-[acyl-carrier-protein] synthase I (EC 2.3.1.41); beta-ketoacyl-[acyl-carrier-protein] synthase II (EC 2.3.1.179). Genes: UB32_05505 (A0A0D6ZCE6)
  a fatty acyl-[ACP] + malonyl-[ACP] + H(+) = a 3-oxoacyl-[ACP] + holo-[ACP] + CO2 [RHEA:22836]
  (9Z)-hexadecenoyl-[ACP] + malonyl-[ACP] + H(+) = 3-oxo-(11Z)-octadecenoyl-[ACP] + holo-[ACP] + CO2 [RHEA:55040]
Other members. Genes: UB32_10940 (A0A0D6Z878), acpP (UB32_12785, A0A0D6Z9F7)
